RNA degradation - Corynebacterium heidelbergense
KEGG pathway chei03018
Organism: Corynebacterium heidelbergense (Prokaryotes > Bacteria > Actinomycetota > Corynebacterium)
Projected from a reference pathway through KEGG orthologs, so not all of it need apply to this organism.
Class: Genetic Information Processing > Folding, sorting and degradation

## Genes
eno (CHEID_07745): Enolase [K01689; EC 4.2.1.11]
pnp (CHEID_05870): Polyribonucleotide nucleotidyltransferase [K00962; EC 2.7.7.8]
deaD1 (CHEID_06945): ATP-dependent RNA helicase DeaD [K05592; EC 5.6.2.7]
CHEID_06870: hypothetical protein [K03628]
CHEID_05850: Putative ribonuclease J [K12574; EC 3.1.-.-]
dnaK (CHEID_00985): Chaperone protein DnaK [K04043]
groL1 (CHEID_01415): 60 kDa chaperonin 1 [K04077; EC 5.6.1.7]
groL2 (CHEID_08740): 60 kDa chaperonin 1 [K04077; EC 5.6.1.7]
CHEID_01425: Polyphosphate kinase 2 (PPK2) [K22468; EC 2.7.4.34]
CHEID_07875: Polyphosphate kinase 2 (PPK2) [K22468; EC 2.7.4.34]
cca (CHEID_10420): CCA-adding enzyme [K00974; EC 2.7.7.72, 3.1.3.-, 3.1.4.-]
